MapMan bin: Protein homeostasis > proteolysis > serine-type peptidase activities > chloroplast Clp-type protease complex > adaptor component ClpF
Species: Cucumis sativus
Database: MapMan bin assignment (MapMan store resource 536)
Identifier: 19.4.2.9.7
Parent bin: Protein homeostasis > proteolysis > serine-type peptidase activities > chloroplast Clp-type protease complex

Genes assigned to this bin (1):
- csav3_6g032440
